chlorophyll a degradation I

Organism: Eucalyptus grandis
Source: EgrandisCyc enzyme list, placed on PMN pathways by enzyme name (computationally predicted pathway/genome database)

Identifier: PWY-5098
Pathway class: Chlorophyll a Degradation
Evidence in the reference record: computational

Summary (from the reference record of this pathway):
General Information: Chlorophyll degradation, corresponding to the loss of green color, is an integral part of leaf senescence and fruit ripening [PMID 16113212, 15012204, 10767575, 12675736]. Chlorophyll degradation occurs in plastids and is divided into early steps which are common to all plants and lead to the production of a colourless, blue-fluorescing intermediate (primary fluorescent chlorophyll catabolite or pFCC) via the formation of a red chlorophyll catabolite (RCC). The final steps of chlorophyll catabolism are species-specific and involve a diversity of modifications of pFCC before the catabolites are finally stored in the vacuole in the form of NCCs [PMID 15012204, 16448336]. NCCs share a common tetrapyrrolic skeleton with an oxygenolytically opened porphyrin macrocycle, with peripheral, species-specific modification at several side chains within different NCCs. The final conversion of modified FCCs to NCCs is a non-enzymatic reaction catalyzed by the acidic vacuolar pH. Enzymatic steps: One of the first step of chlorophyll degradation is dephytylation, or removal of the phytol moiety of the compound. A substantial portion of this phytol remains esterified with fatty acids and with acetic acid, whilst the rest is photooxidatively converted into various isoprenoid compounds. This step is catalyzed by chlorophyllases which have been described in several plants species (for review see [PMID 16448336]) and acts primarily on chlorophyll a. The second enzyme of the pathway, Mg dechelatase, remains elusive. This enzyme catalyzes the release of Mg2+ from chlorophyllide a in exchange from two protons to form pheophorbide a. Since the purification of the protein has been unsuccessful and has led to the detection of a low-molecular-weight compound rather than a protein, the removal of Mg2+ from chlorophyllide a has been postulated to be performed by a 'Mg-dechelating substance', or MCS. It is uncertain whether MCS represents an active cofactor of Mg-dechelatase. The structure of either Mg-dechelatase or MCS remains to be determined [PMID 16448336]. The next two steps are decisive in the loss of green colour. The ring-opening of, and production of the first identifiable colourless product pFCC from pheophorbide a requires two proteins from gerontoplasts membranes and stroma. Opening of the ring through oxygenolysis of pheophorbide a is catalyzed by the membrane-localized, nonheme iron-containing monooxygenase, pheophorbide a oxygenase (PaO) which yields red bilin RCC. This compound is channeled to RCCR which further reduces it to form pFCC. Both enzymes use reduced ferredoxin as immediate electron donor[PMID 15012204].

Reactions in order:
1. chlorophyll a + H2O => H+ + chlorophyllide a + phytol (EC 3.1.1.14; RXN-7738)
   enzyme: Chlorophyllase, encoded by Eucgr.B01021, Eucgr.B01023, Eucgr.B01020, Eucgr.B01022, Eucgr.L03228
2. chlorophyllide a + 2 H+ => pheophorbide a + Mg2+ (EC 4.99.1.10; RXN-7739)
   enzyme: magnesium dechelatase, encoded by Eucgr.F03846, Eucgr.F02776
3. pheophorbide a + dioxygen + 2 reduced ferredoxin [iron-sulfur] cluster + 2 H+ => epoxypheophorbide a + H2O + 2 oxidized ferredoxin [iron-sulfur] cluster (RXN-17252)
   enzyme: pheophorbide a oxygenase, encoded by Eucgr.B03924, Eucgr.J01727, Eucgr.J01823, Eucgr.J01820, Eucgr.C04031
4. epoxypheophorbide a + H2O => red chlorophyll catabolite (RXN-17253; spontaneous)
5. red chlorophyll catabolite + 2 reduced ferredoxin [iron-sulfur] cluster + 2 H+ => primary fluorescent chlorophyll catabolite + 2 oxidized ferredoxin [iron-sulfur] cluster (EC 1.3.7.12; RXN-7741)
   enzyme: red chlorophyll catabolite reductase, encoded by Eucgr.I00930
6. pheophorbide a + H2O + H+ => pyropheophorbide a + methanol + CO2 (EC 3.1.1.82; 3.1.1.82-RXN)
   enzyme: pheophorbidase, encoded by Eucgr.F02984
   follows step 2

Genes (14): Eucgr.B01021, Eucgr.B01023, Eucgr.B01020, Eucgr.B01022, Eucgr.L03228, Eucgr.F03846, Eucgr.F02776, Eucgr.B03924, Eucgr.J01727, Eucgr.J01823, Eucgr.J01820, Eucgr.C04031, Eucgr.I00930, Eucgr.F02984
